Organism: Pseudoduganella violacea. Proteins placed by automatic annotation (unreviewed entries).

Sub-pathway: FMN from riboflavin (ATP route)
Step 1 of 1: riboflavin kinase (EC 2.7.1.26); FAD synthase (EC 2.7.7.2). Genes: FHS03_000829 (A0A7W5FT37)
  riboflavin + ATP = FMN + ADP + H(+) [RHEA:14357]
  FMN + ATP + H(+) = FAD + diphosphate [RHEA:17237]

Pathway: FMN biosynthesis (cofactor biosynthesis) in Pseudoduganella violacea.
